Cysteine biosynthesis in Stenotrophomonas maltophilia K279a

Genome GCF_000072485.1 (Gammaproteobacteria); 2 of 8 orthologous groups present.

- CysJ, Sulfite reductase alpha subunit (flavoprotein) (COG0369; EC 1.8.1.2): SMLT_RS05520 (WP_012479358.1, 534 aa), SMLT_RS13160 (WP_012480462.1, 509 aa)
- CysK, Cysteine synthase (COG0031; EC 2.5.1.47): SMLT_RS02930 (WP_005407965.1, 456 aa), SMLT_RS18065 (WP_012481123.1, 319 aa), SMLT_RS19485 (WP_005411112.1, 370 aa)
Not found in this genome: CysN (COG2895), MET3 (COG2046), CysC (COG0529), CysH (COG0175), CysI (COG0155), CysE (COG1045)
